Amino sugar and nucleotide sugar metabolism in Acinetobacter geminorum
Subsystem of 2730922.3 (emmamglass/ProbioticsAndWomensHealth), a genome-scale metabolic model of Acinetobacter geminorum. It holds 11 reactions and 12 genes.
The model file names no subsystems; reactions are grouped by the subsystem or pathway that their identifiers have in BiGG, VMH, KEGG or MetaCyc, so a group may be only a fragment of its pathway.
The model names genes by KEGG entries, such as srm:SRM_00449. These are probably homologs, not this organism's own genes.

- Chitobiose + H2O <=> 2 N-Acetyl-beta-D-glucosamine in the cytosol. chitobiose N-acetylglucosaminohydrolase (EC 3.2.1.52), encoded by srm:SRM_00449 or rbar:AWN76_000305 or acc:BDGL_003405.
- D-Glucosamine phosphate <=> D-Glucosamine1-phosphate in the cytosol. Phosphoglucosamine Mutase (EC 5.4.2.10), encoded by acc:BDGL_002787.
- Acetyl-CoA + D-Glucosamine1-phosphate => CoA + H+ + N-Acetyl-D-glucosamine1-phosphate in the cytosol. Glucosamine-1-Phosphate N-Acetyltransferase (EC 2.3.1.157), encoded by alc:OTEC02_00450.
- N-Acetyl-D-glucosamine1-phosphate + UTP <=> PPi + UDP-N-acetylglucosamine in the cytosol. Udp-N-Acetylglucosamine Diphosphorylase (EC 2.7.7.23), encoded by alc:OTEC02_00450.
- UDP-N-acetylglucosamine + Phosphoenolpyruvate => UDP-N-acetylglucosamine enolpyruvate + Phosphate in the cytosol. Phosphoenolpyruvate:Udp-N-Acetyl-D-Glucosamine 1-Carboxyvinyl-Transferase (EC 2.5.1.7), encoded by aeb:C6I20_07015 or acc:BDGL_003534.
- NADP + UDP-MurNAc <=> UDP-N-acetylglucosamine enolpyruvate + NADPH + H+ in the cytosol. UDP-N-acetylmuramate:NADP+ oxidoreductase (EC 1.1.1.158, 1.3.1.98), encoded by acc:BDGL_001519.
- UDP-MurNAc + NAD <=> NADH + H+ + UDP-N-acetylglucosamine enolpyruvate in the cytosol. UDP-N-acetylmuramate:NADP+ oxidoreductase (EC 1.1.1.158, 1.3.1.98), encoded by acc:BDGL_001519.
- UDP-N-acetylglucosamine <=> UDP-N-acetyl-D-mannosamine in the cytosol. UDP-N-acetyl-D-glucosamine 2-epimerase (EC 5.1.3.14), encoded by alc:OTEC02_04930.
- H2O + D-Glucosamine phosphate <=> NH3 + 6-O-phosphonato-beta-D-fructofuranose in the cytosol. D-Glucosamine-6-Phosphate Aminohydrolase (Ketol Isomerizing) (EC 3.5.99.6), encoded by rmr:Rmar_2791.
- UDP-N-acetyl-D-galactosamine + H2O + 2 NAD <=> UDP-N-acetyl-D-galactosaminuronic acid + 2 NADH + 3 H+ in the cytosol. rxn04703 (EC 1.1.1.-), encoded by abh:M3Q_284.
- N-Acetyl-D-glucosamine 6-phosphate <=> N-Acetylmannosamine 6-phosphate in the cytosol. N-Acetyl-D-glucosamine 6-phosphate 2-epimerase (EC 5.1.3.9), encoded by cyj:Cyan7822_5483.